Pathway: Glyoxylate and dicarboxylate metabolism - Deinococcus superficialis VB343
KEGG pathway dsj00630
Organism: Deinococcus superficialis VB343 (Prokaryotes > Bacteria > Deinococcota > Deinococcales)
Projected from a reference pathway through KEGG orthologs, so not all of it need apply to this organism.
Only part of this genome's gene assignments is listed here.
Class: Metabolism > Carbohydrate metabolism

Reactions
(R)-Methylmalonyl-CoA <=> Succinyl-CoA (R00833, EC 5.4.99.2). Catalysed by methylmalonyl-CoA mutase: scpA (ACINK0_00365).
Glycine => Ammonia. Glycine + Tetrahydrofolate + NAD+ <=> 5,10-Methylenetetrahydrofolate + Ammonia + CO2 + NADH + H+ (R01221, EC 1.4.1.27). Catalysed by dihydrolipoyl dehydrogenase: lpdA (ACINK0_03740), lpdA (ACINK0_04760); glycine cleavage system T protein (aminomethyltransferase): gcvT (ACINK0_13975).
N-Formylderivatives => Formate. 10-Formyltetrahydrofolate + H2O <=> Formate + Tetrahydrofolate (R00944, EC 3.5.1.10). Catalysed by formyltetrahydrofolate deformylase: purU (ACINK0_00895).
